AGORA2 Bacteroides uniformis ERR2230141: Lysine metabolism
Organism: Bacteroides uniformis ERR2230141
5 reactions and 4 genes.

- LL-2,6-Diaminoheptanedioate + 2-Oxoglutarate <-> L-glutamate + H2O + H+ + 2,3,4,5-Tetrahydrodipicolinate in the cytosol. L,L-diaminopimelate aminotransferase (EC 2.6.1.83), encoded by ERR2230141.contigs.RAST.CDS.548. MetaNetX MNXR33992.
- LL-2,6-Diaminoheptanedioate <-> meso-2,6-Diaminoheptanedioate in the cytosol. diaminopimelate epimerase (EC 5.1.1.7), encoded by ERR2230141.contigs.RAST.CDS.549. MetaNetX MNXR1432.
- meso-2,6-Diaminoheptanedioate + H+ -> CO2 + L-lysine in the cytosol. diaminopimelate decarboxylase (EC 4.1.1.20), encoded by ERR2230141.contigs.RAST.CDS.1770. MetaNetX MNXR1430.
- L-lysine <-> (3S)-3,6-Diaminohexanoate in the cytosol. Lysine 2,3-aminomutase (EC 5.4.3.2), encoded by ERR2230141.contigs.RAST.CDS.1604. MetaNetX MNXR3345.
- L-2-Amino-6-oxopimelate -> H2O + H+ + 2,3,4,5-Tetrahydrodipicolinate in the cytosol. L-2-Amino-6-oxopimelate conversion to 2,3,4,5-Tetrahydrodipicolinate (spontaneous), no gene assigned. MetaNetX MNXR15641.